Organism: Pisum sativum
Source: MapMan bin assignment (PLAZA 5.0)

Genes assigned to this bin (6):
Psat4g135800, Psat5g090760, Psat6g077920, Psat7g145480, Psat7g057040, Psat3g056560

MapMan bin: RNA processing > RNA modification > tRNA methylation > tRNA cytidine-methyltransferase (TRM4)
Identifier: 16.5.7.9
Parent bin: RNA processing > RNA modification > tRNA methylation
